(R)-pantothenate biosynthesis in Limnochorda pilosa

Class: Cofactor biosynthesis. Proteins placed by automatic annotation (unreviewed entries).

Sub-pathway: (R)-pantoate from 3-methyl-2-oxobutanoate
Step 2 of 2: 2-dehydropantoate 2-reductase (EC 1.1.1.169). Genes: LIP_1485 (A0A0K2SKG8)
  (R)-pantoate + NADP(+) = 2-dehydropantoate + NADPH + H(+) [RHEA:16233]
